Pathway: Vitamin B6 metabolism - Pseudomonas alkylphenolica
KEGG pathway palk00750
Organism: Pseudomonas alkylphenolica (Prokaryotes > Bacteria > other Gammaproteobacteria > Pseudomonas)
Derived from the reference map by orthology, which does not show that the pathway is active here.
Class: Metabolism > Metabolism of cofactors and vitamins

## Pyridoxal phosphate biosynthesis, erythrose-4P => pyridoxal-P (module M00124, complete in this genome)
Step 1: D-Erythrose 4-phosphate <=> 4-Phospho-D-erythronate. D-Erythrose 4-phosphate + NAD+ + H2O <=> 4-Phospho-D-erythronate + NADH + H+ (R01825, EC 1.2.1.72). Catalysed by D-erythrose 4-phosphate dehydrogenase: PSAKL28_48570.
Step 2: 4-Phospho-D-erythronate <=> 2-Oxo-3-hydroxy-4-phosphobutanoate. 4-Phospho-D-erythronate + NAD+ <=> 2-Oxo-3-hydroxy-4-phosphobutanoate + NADH + H+ (R04210, EC 1.1.1.290). Catalysed by erythronate-4-phosphate dehydrogenase: PSAKL28_16150.
Step 3: 2-Oxo-3-hydroxy-4-phosphobutanoate <=> O-Phospho-4-hydroxy-L-threonine. O-Phospho-4-hydroxy-L-threonine + 2-Oxoglutarate <=> 2-Oxo-3-hydroxy-4-phosphobutanoate + L-Glutamate (R05085, EC 2.6.1.52). Catalysed by phosphoserine aminotransferase: PSAKL28_13780.
Step 4: O-Phospho-4-hydroxy-L-threonine => 2-Amino-3-oxo-4-phosphonooxybutyrate. O-Phospho-4-hydroxy-L-threonine + NAD+ <=> 2-Amino-3-oxo-4-phosphonooxybutyrate + NADH + H+ (R05681, EC 1.1.1.262). Catalysed by 4-hydroxythreonine-4-phosphate dehydrogenase: PSAKL28_04390.
Step 5: 2-Amino-3-oxo-4-phosphonooxybutyrate => 3-Amino-2-oxopropyl phosphate. 2-Amino-3-oxo-4-phosphonooxybutyrate <=> 3-Amino-2-oxopropyl phosphate + CO2 (R07406, EC 1.1.1.262). Catalysed by 4-hydroxythreonine-4-phosphate dehydrogenase: PSAKL28_04390.
Step 6: 3-Amino-2-oxopropyl phosphate => Pyridoxine phosphate. 3-Amino-2-oxopropyl phosphate + 1-Deoxy-D-xylulose 5-phosphate <=> Pyridoxine phosphate + Orthophosphate + 2 H2O (R05838, EC 2.6.99.2). Catalysed by pyridoxine 5-phosphate synthase: PSAKL28_10900.
Step 7: Pyridoxine phosphate => Pyridoxal phosphate. Pyridoxine phosphate + Oxygen <=> Hydrogen peroxide + Pyridoxal phosphate (R00278, EC 1.4.3.5). Catalysed by pyridoxamine 5'-phosphate oxidase: PSAKL28_12000, PSAKL28_21290.

## Further reactions
  O-Phospho-4-hydroxy-L-threonine => 4-Hydroxy-L-threonine. O-Phospho-4-hydroxy-L-threonine + H2O <=> 4-Hydroxy-L-threonine + Orthophosphate (R05086, EC 4.2.3.1). Catalysed by threonine synthase: PSAKL28_41730.
  Pyridoxal => Pyridoxal phosphate. ATP + Pyridoxal <=> ADP + Pyridoxal phosphate (R00174, EC 2.7.1.35). Catalysed by pyridoxine kinase: PSAKL28_52250.
  Pyridoxine <=> Pyridoxal. Pyridoxine + Oxygen <=> Pyridoxal + Hydrogen peroxide (R01711, EC 1.4.3.5). Catalysed by pyridoxamine 5'-phosphate oxidase: PSAKL28_12000, PSAKL28_21290.
  Pyridoxine => Pyridoxine phosphate. ATP + Pyridoxine <=> ADP + Pyridoxine phosphate (R01909, EC 2.7.1.35). Catalysed by pyridoxine kinase: PSAKL28_52250.
  Pyridoxamine phosphate => Pyridoxal phosphate. Pyridoxamine phosphate + H2O + Oxygen <=> Pyridoxal phosphate + Ammonia + Hydrogen peroxide (R00277, EC 1.4.3.5). Catalysed by pyridoxamine 5'-phosphate oxidase: PSAKL28_12000, PSAKL28_21290.
  Pyridoxamine <=> Pyridoxal. Pyridoxamine + H2O + Oxygen <=> Pyridoxal + Ammonia + Hydrogen peroxide (R01710, EC 1.4.3.5). Catalysed by pyridoxamine 5'-phosphate oxidase: PSAKL28_12000, PSAKL28_21290.
  Pyridoxamine => Pyridoxamine phosphate. ATP + Pyridoxamine <=> ADP + Pyridoxamine phosphate (R02493, EC 2.7.1.35). Catalysed by pyridoxine kinase: PSAKL28_52250.

## Modules complete in this genome
  Pyridoxal phosphate biosynthesis, erythrose-4P => pyridoxal-P (M00124)
